RNA polymerase - Vitreoscilla sp. C1
KEGG pathway vit03020
Organism: Vitreoscilla sp. C1 (Prokaryotes > Bacteria > Betaproteobacteria > Vitreoscilla)
Projected from a reference pathway through KEGG orthologs, so not all of it need apply to this organism.
Class: Genetic Information Processing > Transcription

Genes
  ADP71_33130: subunit beta of DNA-directed RNA polymerase [K03043; EC 2.7.7.6]
  ADP71_33140: subunit beta' of DNA-directed RNA polymerase [K03046; EC 2.7.7.6]
  ADP71_33510: subunit alpha of DNA-directed RNA polymerase [K03040; EC 2.7.7.6]
  ADP71_18270: omega subunit of DNA-directed RNA polymerase [K03060; EC 2.7.7.6]
